One subsystem of EMBL GEMs Clostridium uliginosum DSM 12992, a genome-scale metabolic model of Clostridium uliginosum DSM 12992: 14 reactions and 12 genes.
The model file names no subsystems; reactions are grouped by the subsystem or pathway that their identifiers have in BiGG, VMH, KEGG or MetaCyc, so a group may be only a fragment of its pathway.

- 2-Oxobutanoate + H+ + Pyruvate -> (S)-2-Aceto-2-hydroxybutanoate + CO2 in the cytosol. 2-aceto-2-hydroxybutanoate synthase (EC 2.2.1.6), encoded by (WP_090090920.1 and WP_090090932.1) or (WP_090090920.1 and WP_090091133.1).
- (S)-2-Aceto-2-hydroxybutanoate + H+ + NADPH <-> (R)-2,3-Dihydroxy-3-methylpentanoate + NADP+ in the cytosol. Ketol-acid reductoisomerase (2-Acetolactate) (EC 1.1.1.86), encoded by WP_090090933.1.
- (R)-2,3-Dihydroxy-3-methylpentanoate -> (S)-3-Methyl-2-oxopentanoate + H2O in the cytosol. Dihydroxy-acid dehydratase (2,3-dihydroxy-3-methylpentanoate) (EC 4.2.1.9), encoded by WP_090090930.1.
- 2-Oxoglutarate + L-Isoleucine <-> (S)-3-Methyl-2-oxopentanoate + L-Glutamate in the cytosol. Isoleucine transaminase (EC 2.6.1.42), encoded by WP_090089753.1 or WP_090091257.1.
- 2-Oxoglutarate + L-Leucine <-> 4-Methyl-2-oxopentanoate + L-Glutamate in the cytosol. Leucine transaminase (EC 2.6.1.67), encoded by WP_090089753.1 or WP_090091257.1.
- 2-Oxoglutarate + L-Valine <-> 3-Methyl-2-oxobutanoate + L-Glutamate in the cytosol. Valine transaminase (EC 2.6.1.6), encoded by WP_090089753.1 or WP_090091257.1.
- 3-Methyl-2-oxobutanoate + Acetyl-CoA + H2O -> 3-Carboxy-3-hydroxy-4-methylpentanoate + CoA + H+ in the cytosol. 2-isopropylmalate synthase (EC 2.3.3.13), encoded by WP_090090922.1 or WP_090094366.1.
- 2-Isopropylmaleate + H2O <-> 3-Carboxy-3-hydroxy-4-methylpentanoate in the cytosol. 2-isopropylmalate hydratase (EC 4.2.1.33), encoded by WP_090090924.1 and WP_090090926.1.
- H+ + 2 Pyruvate -> (S)-2-Acetolactate + CO2 in the cytosol. Acetolactate synthase (EC 2.2.1.6), encoded by WP_090090932.1 or (WP_090090920.1 and WP_090090932.1) or (WP_090090920.1 and WP_090091133.1).
- (R)-2,3-Dihydroxy-3-methylbutanoate + NADP+ <-> (S)-2-Acetolactate + H+ + NADPH in the cytosol. Ketol-acid reductoisomerase (2,3-dihydroxy-3-methylbutanoate) (EC 1.1.1.86), encoded by WP_090090933.1.
- (R)-2,3-Dihydroxy-3-methylbutanoate -> 3-Methyl-2-oxobutanoate + H2O in the cytosol. Dihydroxy-acid dehydratase (2,3-dihydroxy-3-methylbutanoate) (EC 4.2.1.9), encoded by WP_090090930.1.
- 3-Carboxy-2-hydroxy-4-methylpentanoate + NAD+ -> 3-Carboxy-4-methyl-2-oxopentanoate + H+ + NADH in the cytosol. 3-isopropylmalate dehydrogenase (EC 1.1.1.85), encoded by WP_090090928.1.
- 3-Carboxy-4-methyl-2-oxopentanoate + H+ -> 4-Methyl-2-oxopentanoate + CO2 in the cytosol. 2-Oxo-4-methyl-3-carboxypentanoate decarboxylation (EC 1.1.1.85), spontaneous (no gene).
- 3-Carboxy-2-hydroxy-4-methylpentanoate <-> 2-Isopropylmaleate + H2O in the cytosol. 3-isopropylmalate dehydratase (EC 4.2.1.33), encoded by WP_090090924.1 and WP_090090926.1.

Genes: WP_090090920.1, WP_090090932.1, WP_090091133.1, WP_090090930.1, WP_090089753.1, WP_090091257.1, WP_090090928.1, WP_090090924.1, WP_090090926.1, WP_090090922.1, WP_090094366.1, WP_090090933.1

Subsystem: Valine, leucine, and isoleucine metabolism